# Protein translocation > nucleus > nucleocytoplasmic transport > nuclear pore complex (NPC) > outer ring > scaffold nucleoporin (NUP43)

Organism: Oropetium thomaeum
Source: MapMan bin assignment (PLAZA 5.0)

Genes assigned to this bin (1):
- Ot_Chr9_g13852

Identifier: 23.5.1.1.1.6
Parent bin: Protein translocation > nucleus > nucleocytoplasmic transport > nuclear pore complex (NPC) > outer ring
